Sphingolipid metabolism: integrated pathway
Organism: Pan troglodytes. WikiPathways WP4726.
This pathway was inferred from Mus musculus pathway [WP4690_107209.gpml] with a 95.0% conversion rate.
Classified as: sphingolipid metabolic pathway; sphingolipid biosynthetic pathway; cholesterol biosynthetic pathway; sphingomyelin metabolic pathway

This pathway is inspired by the Lipidmaps>Sphingolipids pathway (all chain lengths). Sphingolipids are a class of lipids, which act as signal transduction and cell recognition molecules.

This pathway shows all different tail lengths and their conversions into specific products. All products are annotated with lipid-specific identifiers (if available). The general overview pathway can be found here.

Steps of the pathway (the order is not curated; it follows the arrows of the diagram):
1. Palmitoyl-CoA + Serine => 3-keto-sphinganine (catalysed by (SPTLC1, SPTLC2); Rhea 14762)
2. 3-keto-sphinganine => Sphinganine (catalysed by KDSR; Rhea 22642)
3. Sphinganine + ATP => Sphinganine-1-phosphate + ADP (catalysed by (SPHK2, SPHK1); Rhea 15466)
4. Sphinganine + CoA(22:0) => C22DH-Cer (catalysed by CERS4)
5. Sphinganine + CoA(24:0) => C24DH-Cer (catalysed by CERS2, CERS4)
6. Sphinganine + CoA(20:0) => C20DH-Cer (catalysed by CERS4)
7. Sphinganine + CoA(26:1) => C26:1DH-Cer (catalysed by CERS3)
8. Sphinganine + CoA(24:1) => C24:1DH-Cer (catalysed by CERS2)
9. Sphinganine + CoA(14:0) => C14DH-Ceramide (catalysed by (CERS5, CERS6))
10. Sphinganine + CoA(18:0) => C18DH-Cer (catalysed by (CERS4, CERS1))
11. Sphinganine + CoA(16:0) => C16DH-Cer (catalysed by (CERS5, CERS6); Rhea 36540; Kinetic info: [PMID:17977534]; PMID 17977534)
12. Sphinganine + CoA(26:0) => C26DH-Cer (catalysed by CERS3)
13. Sphinganine-1-phosphate + H₂O => Sphinganine (catalysed by (SGPP1, SGPP2); Rhea 27515; PMID 11756451)
14. Sphinganine-1-phosphate => Hexadecanal + Ethanolamine-phosphate (catalysed by SGPL1)
15. C22DH-Cer => C22DH CerP
16. C22DH-Cer => C22DH SM
17. C22DH-Cer => C22DH GlcCer
18. C22DH-Cer => C22DH GalCer
19. C22DH-Cer => C22 Cer
20. C22DH SM => C22DH-Cer
21. C22 Cer => C22 SM
22. C22 Cer => C22 CerP
23. C22 Cer => C22 GlcCer
24. C22 Cer => C22 GalCer
25. C22 Cer => Sphingosine (catalysed by ASAH1)
26. C22 SM => C22 Cer
27. Sphingosine => Sphingosine-1-phosphate (catalysed by (SPHK2, SPHK1))
28. Sphingosine-1-phosphate => Sphingosine (catalysed by (PLPP1, PLPP3, PLPP2))
29. Sphingosine-1-phosphate => 1-Hexadecenal + Ethanolamine-phosphate (catalysed by SGPL1)
30. C24DH-Cer => C24DH SM
31. C24DH-Cer => C24DH CerP
32. C24DH-Cer => C24DH GlcCer
33. C24DH-Cer => C24DH GalCer
34. C24DH-Cer => C24 Cer
35. C24DH SM => C24DH-Cer
36. C24 Cer => C24 SM
37. C24 Cer => C24 CerP
38. C24 Cer => C24 GlcCer
39. C24 Cer => C24 GalCer
40. C24 Cer => Sphingosine (catalysed by ASAH1)
41. C24 SM => C24 Cer
42. C20DH-Cer => C20DH CerP
43. C20DH-Cer => C20DH SM
44. C20DH-Cer => C20DH GlcCer
45. C20DH-Cer => C20DH GalCer
46. C20DH-Cer => C20 Cer
47. C20DH SM => C20DH-Cer
48. C20 Cer => C20 CerP
49. C20 Cer => C20 SM
50. C20 Cer => C20 GalCer
51. C20 Cer => C20 GlcCer
52. C20 Cer => Sphingosine (catalysed by ASAH1)
53. C20 SM => C20 Cer
54. C26:1DH-Cer => C26:1DH SM
55. C26:1DH-Cer => C26:1DH CerP
56. C26:1DH-Cer => C26:1DH GlcCer
57. C26:1DH-Cer => C26:1DH GalCer
58. C26:1DH-Cer => C26:1 Cer
59. C26:1DH SM => C26:1DH-Cer
60. C26:1 Cer => C26:1 SM
61. C26:1 Cer => C26:1 CerP
62. C26:1 Cer => C26:1 GlcCer
63. C26:1 Cer => C26:1 GalCer
64. C26:1 Cer => Sphingosine (catalysed by ASAH1)
65. C26:1 SM => C26:1 Cer
66. C24:1DH-Cer => C24:1DH CerP
67. C24:1DH-Cer => C24:1DH SM
68. C24:1DH-Cer => C24:1DH GlcCer
69. C24:1DH-Cer => C24:1DH GalCer
70. C24:1DH-Cer => C24:1 Cer
71. C24:1DH SM => C24:1DH-Cer
72. C24:1 Cer => C24:1 SM
73. C24:1 Cer => C24:1 CerP
74. C24:1 Cer => C24:1 GlcCer
75. C24:1 Cer => C24:1 GalCer
76. C24:1 Cer => Sphingosine (catalysed by ASAH1)
77. C24:1 SM => C24:1 Cer
78. C18DH-Cer => C18DH CerP
79. C18DH-Cer => C18DH SM
80. C18DH-Cer => C18DH GlcCer
81. C18DH-Cer => C18DH GalCer
82. C18DH-Cer => C18 Cer
83. C18DH SM => C18DH-Cer
84. C18 Cer => C18 CerP
85. C18 Cer => C18 SM
86. C18 Cer => C18 GlcCer
87. C18 Cer => C18 GalCer
88. C18 Cer => Sphingosine (catalysed by ASAH1)
89. C18 SM => C18 Cer
90. C16DH-Cer -> C16DH CerP (catalysed by CERK)
91. C16DH-Cer => C16DH SM (catalysed by (SGMS1, SGMS2))
92. C16DH-Cer => C16DH GlcCer (catalysed by UGCG)
93. C16DH-Cer => C16DH GalCer (catalysed by UGT8)
94. C16DH-Cer => C16 Cer (catalysed by (DEGS1, DEGS2))
95. C16DH SM => C16DH-Cer (catalysed by SMPD1)
96. C16 Cer => C16 CerP (catalysed by CERK)
97. C16 Cer => C16 SM (catalysed by (SGMS1, SGMS2))
98. C16 Cer => C16 GlcCer (catalysed by UGCG)
99. C16 Cer => C16 GalCer (catalysed by UGT8)
100. C16 Cer => Sphingosine (catalysed by ASAH1)
101. C16 SM => C16 Cer (catalysed by SMPD1)
102. C26DH-Cer => C26DH SM
103. C26DH-Cer => C26DH CerP
104. C26DH-Cer => C26DH GlcCer
105. C26DH-Cer => C26DH GalCer
106. C26DH-Cer => C26 Cer
107. C26DH SM => C26DH-Cer
108. C26 Cer => C26 SM
109. C26 Cer => C26 CerP
110. C26 Cer => C26 GlcCer
111. C26 Cer => C26 GalCer
112. C26 Cer => Sphingosine (catalysed by ASAH1)
113. C26 SM => C26 Cer
114. High fat diet stimulates CERS5 (PMID 26853464)

Gene products (26): PLPP1, CERK, SGPP1, ASAH1, SGMS1, SPHK2, SGPL1, UGCG, SPTLC1, SPHK1, DEGS1, KDSR, SPTLC2, CERS4, CERS5, CERS6, SMPD1, DEGS2, SGMS2, PLPP3, PLPP2, UGT8, CERS1, CERS2, CERS3, SGPP2

Small molecules: ATP, 3-keto-sphinganine, Palmitoyl-CoA, Serine, Hexadecanal, Ethanolamine-phosphate, H₂O, Sphingosine, Sphinganine, Sphinganine-1-phosphate, C16 CerP, C16DH CerP, C16 SM, C16 GlcCer, C16DH SM, C16DH GlcCer, C16 GalCer, C16DH GalCer, Sphingosine-1-phosphate, 1-Hexadecenal, CoA(16:0), CoA(18:0), CoA(20:0), CoA(22:0), CoA(24:0), CoA(24:1), C16DH-Cer, CoA(26:0), CoA(26:1), ADP, CoA(14:0), C14DH-Ceramide, C16 Cer, C18 CerP, C18DH CerP, C18 SM, C18 GlcCer, C18DH SM, C18DH GlcCer, C18 GalCer, C18DH GalCer, C18DH-Cer, C18 Cer, C20 CerP, C20DH CerP, C20 SM, C20 GlcCer, C20DH SM, C20DH GlcCer, C20 GalCer, C20DH GalCer, C20DH-Cer, C20 Cer, C22 CerP, C22DH CerP, C22 SM, C22 GlcCer, C22DH SM, C22DH GlcCer, C22 GalCer, C22DH GalCer, C22DH-Cer, C22 Cer, C24 CerP, C24DH CerP, C24 SM, C24 GlcCer, C24DH SM, C24DH GlcCer, C24 GalCer, C24DH GalCer, C24DH-Cer, C24 Cer, C24:1 CerP, C24:1DH CerP, C24:1 SM, C24:1 GlcCer, C24:1DH SM, C24:1DH GlcCer, C24:1 GalCer, C24:1DH GalCer, C24:1DH-Cer, C24:1 Cer, C26:1 CerP, C26:1DH CerP, C26:1 SM, C26:1 GlcCer, C26:1DH SM, C26:1DH GlcCer, C26:1 GalCer, C26:1DH GalCer, C26:1DH-Cer, C26:1 Cer, C26 CerP, C26DH CerP, C26 SM, C26 GlcCer, C26DH SM, C26DH GlcCer, C26 GalCer, C26DH GalCer, C26DH-Cer, C26 Cer

Notes on components:
- Palmitoyl-CoA: aka CoA(16:0)
- C16 SM: SM = sphingomyelin
- C16DH SM: SM = sphingomyelin
- CoA(22:0): AKA "Coenzyme A, S-​docosanoate"
- CoA(24:0): AKA "Coenzyme A, S-​(tetracosanoate)​"
- CoA(24:1): AKA "Coenzyme A, S-​(15Z)​-​15-​tetracosenoate"
- CERS2: Original LipidMaps annotation
- CoA(26:0): AKA "Coenzyme A, S-​hexacosanoate"
- CERS4: Protein found in literature (not in original LipidMapsPW)
- C18 SM: SM = sphingomyelin
- C18DH SM: SM = sphingomyelin
- C20 SM: SM = sphingomyelin
- C20DH SM: SM = sphingomyelin
- C22 SM: SM = sphingomyelin
- C22DH SM: SM = sphingomyelin
- C24 SM: SM = sphingomyelin
- C24DH SM: SM = sphingomyelin
- C24:1 SM: SM = sphingomyelin
- C24:1DH SM: SM = sphingomyelin
- C26:1 SM: SM = sphingomyelin
- C26:1DH SM: SM = sphingomyelin
- C26 SM: SM = sphingomyelin
- C26DH SM: SM = sphingomyelin
Literature for components:
- 3-keto-sphinganine: PMID 12011104
- Palmitoyl-CoA: PMID 12011104
- Serine: PMID 12011104
- Sphinganine: PMID 12011104
- CERS5: PMID 16100120, 26853464, 15823095
- CERS6: PMID 15823095
- CERS1: PMID 15823095
- CERS2: PMID 15823095
- CERS4: PMID 15823095
- CERS5: PMID 15823095
- C16 Cer: PMID 12011104
References:
- Merrill AH Jr (2002) De novo sphingolipid biosynthesis: a necessary, but dangerous, pathway. J Biol Chem. PMID 12011104
- Lahiri S et al. (2005) LASS5 is a bona fide dihydroceramide synthase that selectively utilizes palmitoyl-CoA as acyl donor. J Biol Chem. PMID 16100120
- Lahiri S et al. (2007) Kinetic characterization of mammalian ceramide synthases: determination of K(m) values towards sphinganine. FEBS Lett. PMID 17977534
- Mizutani Y et al. (2005) Mammalian Lass6 and its related family members regulate synthesis of specific ceramides. Biochem J. PMID 15823095
- Gosejacob D et al. (2016) Ceramide Synthase 5 Is Essential to Maintain C16:0-Ceramide Pools and Contributes to the Development of Diet-induced Obesity. J Biol Chem. PMID 26853464
- Dennis EA et al. (2010) A mouse macrophage lipidome. J Biol Chem. PMID 20923771
- Le Stunff H et al. (2002) Characterization of murine sphingosine-1-phosphate phosphohydrolase. J Biol Chem. PMID 11756451